Folate biosynthesis in Marininema halotolerans DSM 45789
Subsystem of EMBL GEMs Marininema halotolerans DSM 45789, a genome-scale metabolic model of Marininema halotolerans DSM 45789. It holds 3 reactions and 3 genes.
The model file names no subsystems; reactions are grouped by the subsystem or pathway that their identifiers have in BiGG, VMH, KEGG or MetaCyc, so a group may be only a fragment of its pathway.

1. Dihydroneopterin aldolase (DHNPA_1)
   Dihydroneopterin => Glycolaldehyde + 2 Amino 4 hydroxy 6 hydroxymethyl 7 8 dihydropteridine  (cytosol)
   Genes: WP_091837918.1

2. Dihydropteroate synthase (DHPS)
   4-Aminobenzoate + 2 Amino 4 hydroxy 6 hydroxymethyl 7 8 dihydropteridine => Dihydropteroate + H2O  (cytosol)
   Genes: WP_091838022.1

3. PABB, EC 2.6.1.85
   Chorismate + Ammonium => 4-amino-4-deoxychorismate + H2O  (cytosol)
   Genes: WP_091837411.1

Genes: WP_091837918.1, WP_091838022.1, WP_091837411.1